Nucleotide-sugar metabolism in Ligilactobacillus ruminis ATCC 27782

Class: Carbohydrate metabolism. Proteins placed by automatic annotation (unreviewed entries).

Member: UTP--glucose-1-phosphate uridylyltransferase (EC 2.7.7.9). Genes: galU (LRC_06790, G2SMS4)
  alpha-D-glucose 1-phosphate + UTP + H(+) = UDP-alpha-D-glucose + diphosphate [RHEA:19889]
